AGORA2 Klebsiella pneumoniae ERR2221116: Transport
Organism: Klebsiella pneumoniae ERR2221116
4 reactions.
Reactions are grouped by the subsystem they have in other AGORA2 strains.

- benzoate [periplasm] ⇌ benzoate [cytoplasm]. Benzoate Transport (Diffusion), periplasmatic, no gene assigned.
- mucolactone [extracellular] ⇌ mucolactone [periplasm]. Mucolactone diffusion extracellular to periplasm, no gene assigned.
- H+ [periplasm] + mucolactone [periplasm] ⇌ H+ [cytoplasm] + mucolactone [cytoplasm]. Mucolactone transport in via proton symport reversible periplasmatic, no gene assigned.
- H+ [periplasm] + Trimethylamine N-oxide [periplasm] ⇌ H+ [cytoplasm] + Trimethylamine N-oxide [cytoplasm]. Trimethylamine N-oxide transport via proton symport, reversible, periplasmatic, no gene assigned.